Protoporphyrin-IX biosynthesis in Brevibacillus brevis NBRC 100599

Class: Porphyrin-containing compound metabolism. Proteins placed by automatic annotation (unreviewed entries).

Sub-pathway: coproporphyrinogen-III from 5-aminolevulinate
Step 1 of 4: porphobilinogen synthase (EC 4.2.1.24). Genes: hemB (BBR47_18050, C0ZAH3)
  2 5-aminolevulinate = porphobilinogen + 2 H2O + H(+) [RHEA:24064]
Step 4 of 4: uroporphyrinogen decarboxylase (EC 4.1.1.37). Genes: hemE (BBR47_18140, C0ZAI2)
  uroporphyrinogen III + 4 H(+) = coproporphyrinogen III + 4 CO2 [RHEA:19865]
